Organism: Microvirga thermotolerans. Proteins placed by automatic annotation (unreviewed entries).

Sub-pathway: pyridoxine 5'-phosphate from D-erythrose 4-phosphate
Step 4 of 5: 4-hydroxythreonine-4-phosphate dehydrogenase (EC 1.1.1.262). Genes: pdxA (GDR74_08180, A0A5P9K1Y2)
  4-(phosphooxy)-L-threonine + NAD(+) = 3-amino-2-oxopropyl phosphate + CO2 + NADH [RHEA:32275]
Step 5 of 5: pyridoxine 5'-phosphate synthase (EC 2.6.99.2). Genes: pdxJ (GDR74_10450, A0A5P9JZC5)
  3-amino-2-oxopropyl phosphate + 1-deoxy-D-xylulose 5-phosphate = pyridoxine 5'-phosphate + phosphate + 2 H2O + H(+) [RHEA:15265]

Pathway: pyridoxine 5'-phosphate biosynthesis (cofactor biosynthesis) in Microvirga thermotolerans.
